Organism: Providencia sneebia DSM 19967. Proteins placed by automatic annotation (unreviewed entries).

Sub-pathway: dUMP from dCTP (dUTP route)
Step 1 of 2: dCTP deaminase (EC 3.5.4.13). Genes: dcd (OO7_06449, K8WQC6)
  dCTP + H2O + H(+) = dUTP + NH4(+) [RHEA:22680]
Step 2 of 2: dUTP diphosphatase (EC 3.6.1.23). Genes: dut (OO7_01491, K8WV99)
  dUTP + H2O = dUMP + diphosphate + H(+) [RHEA:10248]

Pathway: dUMP biosynthesis (pyrimidine metabolism) in Providencia sneebia DSM 19967.
